One subsystem of EMBL GEMs Acholeplasma laidlawii PG 8A, a genome-scale metabolic model of Acholeplasma laidlawii PG 8A: 7 reactions and 2 genes.
The model file names no subsystems; reactions are grouped by the subsystem or pathway that their identifiers have in BiGG, VMH, KEGG or MetaCyc, so a group may be only a fragment of its pathway.

1. 2-aceto-2-hydroxybutanoate synthase, EC 2.2.1.6
   2-Oxobutanoate + H+ + Pyruvate → (S)-2-Aceto-2-hydroxybutanoate + CO2  (cytosol)

2. Ketol-acid reductoisomerase (2-Acetolactate), EC 1.1.1.86
   (S)-2-Aceto-2-hydroxybutanoate + H+ + Nicotinamide adenine dinucleotide phosphate - reduced ⇌ (R)-2,3-Dihydroxy-3-methylpentanoate + Nicotinamide adenine dinucleotide phosphate  (cytosol)

3. Dihydroxy-acid dehydratase (2,3-dihydroxy-3-methylpentanoate), EC 4.2.1.9
   (R)-2,3-Dihydroxy-3-methylpentanoate → (S)-3-Methyl-2-oxopentanoate + H2O  (cytosol)

4. Isoleucine transaminase, EC 2.6.1.42
   2-Oxoglutarate + L-Isoleucine ⇌ (S)-3-Methyl-2-oxopentanoate + L-Glutamate  (cytosol)
   Genes: WP_012243081.1

5. Leucine transaminase, EC 2.6.1.67
   2-Oxoglutarate + L-Leucine ⇌ 4-Methyl-2-oxopentanoate + L-Glutamate  (cytosol)
   Genes: WP_012243081.1

6. Leucine transaminase (irreversible), EC 2.6.1.67
   4-Methyl-2-oxopentanoate + L-Glutamate → 2-Oxoglutarate + L-Leucine  (cytosol)
   Genes: WP_012241996.1

7. Valine transaminase, EC 2.6.1.6
   2-Oxoglutarate + L-Valine ⇌ 3-Methyl-2-oxobutanoate + L-Glutamate  (cytosol)
   Genes: WP_012243081.1

Genes: WP_012243081.1, WP_012241996.1

Subsystem: Valine, leucine, and isoleucine metabolism